Minicystis-rosea (paromita98/RECONSTRUCTION-OF-GENOME-SCALE-METABOLIC-MODEL): Escherichia coli serotype O:85/Salmonella enterica serotype O:17 O antigen biosynthesis
Organism: Minicystis rosea
3 reactions and 1 gene.

1. UDP-N-acetyl-D-glucosamine 2-epimerase, EC 5.1.3.14
   H2O + UDP-N-acetylglucosamine => UDP + N-Acetyl-D-mannosamine  (cytosol)
   Genes: NZ_CP016211_1_14647292_14648353
   KEGG R00414; MetaNetX MNXR105025

2. UDP-N-acetyl-D-glucosamine 2-epimerase, EC 5.1.3.14
   UDP-N-acetylglucosamine <=> UDP-N-acetyl-D-mannosamine  (cytosol)
   Genes: NZ_CP016211_1_14647292_14648353
   MetaNetX MNXR105024

3. N-acetyl-D-mannosamine N-acetylmannosaminohydrolase, EC 5.1.3.14
   H2O + UDP-N-acetyl-D-mannosamine => UDP + N-Acetyl-D-mannosamine  (cytosol)
   Genes: NZ_CP016211_1_14647292_14648353
   MetaNetX MNXR107680